# polyamine metabolism

Organism: Eucalyptus grandis
Source: MapMan bin assignment (MapMan 3, Phytozome 201)

Genes assigned to this bin (1):
- gaba

Identifier: 22.1001
Parent bin: polyamine metabolism
